cokagem C.okamuranus carotenoid curated: adenine and adenosine salvage III
Organism: Cladosiphon okamuranus
4 reactions and 9 genes.

1. adenosine deaminase
   H+ + adenosine + H2O -> inosine + ammonium  (cytosol)
   Genes: (g7417.t1) or (g13743.t1) or (g9923.t1) or (g7908.t1) or (g11068.t1) or (g11873.t1)

2. inosine:orthophosphate ribosyltransferase
   phosphate + inosine <-> α-D-ribose-1-phosphate + hypoxanthine  (cytosol)
   Genes: (g5554.t1) or (g5554.t2)

3. hypoxanthine phosphoribosyltransferase
   5-phospho-α-D-ribose 1-diphosphate + hypoxanthine -> IMP + diphosphate  (cytosol)
   Genes: g7014.t1

4. Adenosine:orthophosphate ribosyltransferase
   adenosine + phosphate <-> adenine + α-D-ribose-1-phosphate  (cytosol)
   Genes: (g5554.t1) or (g5554.t2)